Organism: Neptunomonas marina. Proteins placed by automatic annotation (unreviewed entries).

Sub-pathway: L-ectoine from L-aspartate 4-semialdehyde
Step 1 of 3: diaminobutyrate--2-oxoglutarate transaminase (EC 2.6.1.76). Genes: ectB (EOE65_04115, A0A437QE66)
  L-2,4-diaminobutanoate + 2-oxoglutarate = L-aspartate 4-semialdehyde + L-glutamate [RHEA:11160]
Step 2 of 3: diaminobutyrate acetyltransferase (EC 2.3.1.178). Genes: ectA (EOE65_04120, A0A437QEI6)
  L-2,4-diaminobutanoate + acetyl-CoA = (2S)-4-acetamido-2-aminobutanoate + CoA + H(+) [RHEA:16901]
Step 3 of 3: ectoine synthase (EC 4.2.1.108). Genes: ectC (EOE65_04110, A0A437QE76)
  (2S)-4-acetamido-2-aminobutanoate = L-ectoine + H2O [RHEA:17281]

Pathway: ectoine biosynthesis (amine and polyamine biosynthesis) in Neptunomonas marina.
